L-cysteine biosynthesis in Calyptomena viridis

Class: Amino-acid biosynthesis. Proteins placed by automatic annotation (unreviewed entries).

Sub-pathway: L-cysteine from L-homocysteine and L-serine
Step 2 of 2: cystathionine gamma-lyase (EC 4.4.1.1); homocysteine desulfhydrase (EC 4.4.1.2). Genes: Cth (CALVIR_R07764, A0A851CQF5)
  L,L-cystathionine + H2O = 2-oxobutanoate + L-cysteine + NH4(+) [RHEA:14005]
  L-homoserine = 2-oxobutanoate + NH4(+) [RHEA:24923]
  L-homocysteine + H2O = 2-oxobutanoate + hydrogen sulfide + NH4(+) + H(+) [RHEA:14501]
  L-cysteine + H2O = hydrogen sulfide + pyruvate + NH4(+) + H(+) [RHEA:24931]
  L-selenocystathionine + H2O = L-selenocysteine + 2-oxobutanoate + NH4(+) [RHEA:31151]
